Siroheme biosynthesis in Tibeticola sediminis

Class: Porphyrin-containing compound metabolism. Proteins placed by automatic annotation (unreviewed entries).

Other members. Genes: EDC62_0585 (A0A3N4US43)
